One subsystem of Gut microbiome atlas model msp_0294, a genome-scale metabolic model of Butyrivibrio sp. CAG:318 (metagenomic species pangenome msp_0294): 4 reactions.
The model file names no subsystems; reactions are grouped by the subsystem or pathway that their identifiers have in BiGG, VMH, KEGG or MetaCyc, so a group may be only a fragment of its pathway.

reaction | equation | compartment | EC | gene rule | PMID
Aldehyde:NAD+ oxidoreductase | H2O + NAD + Perillaldehyde -> NADH + 2 H+ + Perillic acid | cytosol | 1.2.1.3 | - | -
cis-2-Methyl-5-isopropylhexa-2,5-dienoyl-CoA hydro-lyase | H2O + cis-2-Methyl-5-isopropylhexa-2,5-dienoyl-CoA <-> 3-Hydroxy-2,6-dimethyl-5-methylene-heptanoyl-CoA | cytosol | 4.2.1.17 | - | -
trans-2-Methyl-5-isopropylhexa-2,5-dienoyl-CoA hydro-lyase | H2O + trans-2-Methyl-5-isopropylhexa-2,5-dienoyl-CoA <-> 3-Hydroxy-2,6-dimethyl-5-methylene-heptanoyl-CoA | cytosol | 4.2.1.17 | - | -
4-isopropenyl-7-methyloxepan-2-one lactonohydrolase | H2O + (4S,7R)-4-Isopropenyl-7-methyl-2-oxo-oxepanone -> (3S)-6-Hydroxy-3-isopropenyl-heptanoate | cytosol | 3.1.1.83 | - | -

Subsystem: Limonene and pinene degradation